One subsystem of EMBL GEMs Bacillus drentensis FJAT 10044, a genome-scale metabolic model of Bacillus drentensis FJAT 10044: 112 reactions and 60 genes.
The model file names no subsystems; reactions are grouped by the subsystem or pathway that their identifiers have in BiGG, VMH, KEGG or MetaCyc, so a group may be only a fragment of its pathway.

1. 2',3'-cyclic-nucleotide phosphodiesterase (UMP) (periplasm), EC 3.1.4.16
   2',3'-Cyclic UMP + H2O => 3'-UMP + H+  (periplasm)
   Genes: WP_082797403.1

2. 3'-nucleotidase (UMP) (periplasm), EC 3.1.3.6
   3'-UMP + H2O => Phosphate + Uridine  (periplasm)
   Genes: WP_082797403.1

3. 2',3'-cyclic-nucleotide phosphodiesterase (CMP) (periplasm), EC 3.1.4.16
   2',3'-Cyclic CMP + H2O => 3'-cmp + H+  (periplasm)
   Genes: WP_082797403.1

4. 3'-nucleotidase (CMP) (periplasm), EC 3.1.3.6
   3'-cmp + H2O => Cytidine + Phosphate  (periplasm)
   Genes: WP_082797403.1

5. 2',3'-cyclic-nucleotide phosphodiesterase (AMP) (periplasm), EC 3.1.4.16
   2',3'-Cyclic AMP + H2O => 3'-AMP + H+  (periplasm)
   Genes: WP_082797403.1

6. 3'-nucleotidase (AMP) (periplasm), EC 3.1.3.6
   3'-AMP + H2O => Adenosine + Phosphate  (periplasm)
   Genes: WP_082797403.1

7. 2',3'-cyclic-nucleotide phosphodiesterase (GMP) (periplasm), EC 3.1.4.16
   2',3'-Cyclic GMP + H2O => 3'-GMP + H+  (periplasm)
   Genes: WP_082797403.1

8. 3'-nucleotidase (GMP) (periplasm), EC 3.1.3.6
   3'-GMP + H2O => Guanosine + Phosphate  (periplasm)
   Genes: WP_082797403.1

9. Adenylate kinase, EC 2.7.4.3
   AMP + ATP <=> 2 ADP  (cytosol)
   Genes: A6753_RS02665 [WP_066249434_1]

10. Adenylate cyclase, EC 4.6.1.1
   ATP => CAMP + Diphosphate  (cytosol)

11. 3',5'-cyclic-nucleotide phosphodiesterase, EC 3.1.4.53
   CAMP + H2O => AMP + H+  (cytosol)
   Genes: A6753_RS09300 [WP_066252430_1] or A6753_RS23210 [WP_066258576_1]

12. ATP amine hydrolysis (spontaneous), EC 3.5.4.18
   ATP + H+ + H2O => ITP + Ammonium  (cytosol)
   Genes: none (spontaneous)

13. Nucleoside-triphosphatase (ITP), EC 3.6.1.5
   H2O + ITP => H+ + IDP + Phosphate  (cytosol)
   Genes: rsgA [WP_066252662_1] or A6753_RS22105 [WP_066258210_1]

14. Nucleoside triphosphate pyrophosphorylase (itp), EC 3.6.1.8
   H2O + ITP => H+ + IMP + Diphosphate  (cytosol)
   Genes: yabN [WP_066249271_1] or A6753_RS21510 [WP_066257988_1]

15. Cytosine deaminase, EC 3.5.4.1
   Cytosine + H+ + H2O => Ammonium + Uracil  (cytosol)
   Genes: A6753_RS05770 [WP_066363406_1]

16. Deoxyuridine phosphorylase, EC 2.4.2.4
   Deoxyuridine + Phosphate <=> 2-Deoxy-D-ribose 1-phosphate + Uracil  (cytosol)
   Genes: deoD [WP_066255218_1] or A6753_RS19825 [WP_066257372_1]

17. Purine-nucleoside phosphorylase (Deoxyadenosine), EC 2.4.2.1
   Deoxyadenosine + Phosphate <=> 2-Deoxy-D-ribose 1-phosphate + Adenine  (cytosol)
   Genes: deoD [WP_066255218_1] or deoD [WP_066256745_1] or A6753_RS19830 [WP_066257375_1]

18. Purine-nucleoside phosphorylase (Deoxyguanosine), EC 2.4.2.4
   Deoxyguanosine + Phosphate <=> 2-Deoxy-D-ribose 1-phosphate + Guanine  (cytosol)
   Genes: deoD [WP_066256745_1] or A6753_RS19830 [WP_066257375_1]

19. Purine-nucleoside phosphorylase (Deoxyinosine), EC 2.4.2.4
   Deoxyinosine + Phosphate <=> 2-Deoxy-D-ribose 1-phosphate + Hypoxanthine  (cytosol)
   Genes: deoD [WP_066256745_1] or A6753_RS19830 [WP_066257375_1]

20. Thymidine phosphorylase, EC 2.4.2.4
   Phosphate + Thymidine <=> 2-Deoxy-D-ribose 1-phosphate + Thymine  (cytosol)
   Genes: A6753_RS19825 [WP_066257372_1]

21. Hypoxanthine dehydrogenase, EC 1.17.1.4
   H2O + Hypoxanthine + NAD+ => H+ + NADH + Xanthine  (cytosol)
   Genes: A6753_RS06025 [WP_066363187_1] or WP_082797264.1 or (A6753_RS12905 [WP_066253969_1] and A6753_RS12910 [WP_066253971_1] and A6753_RS12915 [WP_066363346_1])

22. Purine-nucleoside phosphorylase (Xanthosine), EC 2.4.2.1
   Phosphate + Xanthosine <=> Alpha-D-Ribose 1-phosphate + Xanthine  (cytosol)
   Genes: deoD [WP_066256745_1] or A6753_RS19830 [WP_066257375_1]

23. Purine-nucleoside phosphorylase (Adenosine), EC 2.4.2.1
   Adenosine + Phosphate <=> Adenine + Alpha-D-Ribose 1-phosphate  (cytosol)
   Genes: deoD [WP_066255218_1] or deoD [WP_066256745_1] or A6753_RS19830 [WP_066257375_1]

24. Adenine deaminase, EC 3.5.4.2
   Adenine + H+ + H2O => Hypoxanthine + Ammonium  (cytosol)
   Genes: A6753_RS03450 [WP_066249743_1] or ade [WP_066251004_1]

25. Hypoxanthine phosphoribosyltransferase (Hypoxanthine), EC 2.4.2.8
   Hypoxanthine + 5-Phospho-alpha-D-ribose 1-diphosphate => IMP + Diphosphate  (cytosol)
   Genes: hpt [WP_066249295_1] or WP_066260049.1

26. Purine-nucleoside phosphorylase (Inosine), EC 2.4.2.15
   Inosine + Phosphate <=> Hypoxanthine + Alpha-D-Ribose 1-phosphate  (cytosol)
   Genes: deoD [WP_066256745_1] or A6753_RS19830 [WP_066257375_1]

27. Purine-nucleoside phosphorylase (Guanosine), EC 2.4.2.15
   Guanosine + Phosphate <=> Guanine + Alpha-D-Ribose 1-phosphate  (cytosol)
   Genes: deoD [WP_066256745_1] or A6753_RS19830 [WP_066257375_1]

28. Guanine deaminase, EC 3.5.4.3
   Guanine + H+ + H2O => Ammonium + Xanthine  (cytosol)
   Genes: A6753_RS06020 [WP_066251006_1]

29. Xanthine dehydrogenase, EC 1.17.1.4
   H2O + NAD+ + Xanthine => H+ + NADH + Urate  (cytosol)
   Genes: A6753_RS06025 [WP_066363187_1] or WP_082797264.1 or (A6753_RS12905 [WP_066253969_1] and A6753_RS12910 [WP_066253971_1] and A6753_RS12915 [WP_066363346_1])

30. Xanthine phosphoribosyltransferase, EC 2.4.2.8
   5-Phospho-alpha-D-ribose 1-diphosphate + Xanthine => Diphosphate + Xanthosine 5'-phosphate  (cytosol)
   Genes: A6753_RS14440 [WP_066254749_1]

31. 5'-nucleotidase (XMP), EC 3.1.3.5
   H2O + Xanthosine 5'-phosphate => Phosphate + Xanthosine  (cytosol)
   Genes: A6753_RS08665 [WP_066252235_1]

32. Xanthosine hydrolase, EC 3.2.2.1
   H2O + Xanthosine => D-Ribose + Xanthine  (cytosol)
   Genes: A6753_RS16570 [WP_066255799_1]

33. Guanine phosphoribosyltransferase, EC 2.4.2.8
   Guanine + 5-Phospho-alpha-D-ribose 1-diphosphate => GMP + Diphosphate  (cytosol)
   Genes: purR [WP_066249249_1] or hpt [WP_066249295_1] or WP_066260049.1

34. Guanylate kinase (GMP:ATP), EC 2.7.4.8
   ATP + GMP <=> ADP + GDP  (cytosol)
   Genes: gmk [WP_066252648_1] or A6753_RS17260 [WP_066256146_1]

35. 5'-nucleotidase (GMP), EC 3.1.3.5
   GMP + H2O => Guanosine + Phosphate  (cytosol)
   Genes: A6753_RS08665 [WP_066252235_1]

36. Pyrimidine-nucleoside phosphorylase (uracil), EC 2.4.2.3
   Phosphate + Uridine <=> Alpha-D-Ribose 1-phosphate + Uracil  (cytosol)
   Genes: A6753_RS19825 [WP_066257372_1]

37. Uracil phosphoribosyltransferase, EC 2.4.2.9
   5-Phospho-alpha-D-ribose 1-diphosphate + Uracil => Diphosphate + UMP  (cytosol)
   Genes: upp [WP_066248649_1] or pyrR [WP_066252629_1]

38. 5'-nucleotidase (UMP), EC 3.1.3.5
   H2O + UMP => Phosphate + Uridine  (cytosol)
   Genes: A6753_RS08665 [WP_066252235_1] or A6753_RS17335 [WP_066256179_1]

39. Uridine kinase  ATPUridine, EC 2.7.1.48
   ATP + Uridine => ADP + H+ + UMP  (cytosol)
   Genes: udk [WP_066257772_1]

40. UMP kinase, EC 2.7.4.4
   ATP + UMP <=> ADP + UDP  (cytosol)
   Genes: pyrH [WP_066252730_1] or cmk [WP_066257250_1]

41. Uridine kinase (GTP:Uridine), EC 2.7.1.48
   GTP + Uridine => GDP + H+ + UMP  (cytosol)
   Genes: udk [WP_066257772_1]

42. Adenine phosphoribosyltransferase, EC 2.4.2.8
   Adenine + 5-Phospho-alpha-D-ribose 1-diphosphate => AMP + Diphosphate  (cytosol)
   Genes: purR [WP_066249249_1] or A6753_RS21135 [WP_066257836_1]

43. Cytidylate kinase (CMP), EC 2.7.4.25
   ATP + CMP <=> ADP + CDP  (cytosol)
   Genes: cmk [WP_066257250_1]

44. Nucleoside-diphosphate kinase (ATP:CDP), EC 2.7.4.6
   ATP + CDP <=> ADP + CTP  (cytosol)
   Genes: ndk [WP_066257196_1]

45. Nucleoside-triphosphatase (CTP), EC 3.6.1.5
   CTP + H2O => CDP + H+ + Phosphate  (cytosol)
   Genes: rsgA [WP_066252662_1]

46. Ribonucleoside-diphosphate reductase (CDP), EC 1.17.4.1
   CDP + Reduced thioredoxin => DCDP + H2O + Oxidized thioredoxin  (cytosol)
   Genes: trxA [WP_066258015_1] or WP_082797428.1

47. Cytidylate kinase (dCMP), EC 2.7.4.25
   ATP + DCMP <=> ADP + DCDP  (cytosol)
   Genes: cmk [WP_066257250_1]

48. Nucleoside-diphosphate kinase (ATP:dCDP), EC 2.7.4.6
   ATP + DCDP <=> ADP + DCTP  (cytosol)
   Genes: ndk [WP_066257196_1]

49. Nucleoside triphosphate pyrophosphorylase (dctp), EC 3.6.1.65
   DCTP + H2O => DCMP + H+ + Diphosphate  (cytosol)
   Genes: yabN [WP_066249271_1] or A6753_RS23715 [WP_066258764_1]

50. 5'-nucleotidase (dCMP), EC 3.1.3.89
   DCMP + H2O => Deoxycytidine + Phosphate  (cytosol)
   Genes: A6753_RS08665 [WP_066252235_1]

51. Deoxycytidine deaminase, EC 3.5.4.5
   Deoxycytidine + H+ + H2O => Deoxyuridine + Ammonium  (cytosol)
   Genes: A6753_RS07695 [WP_066259768_1]

52. Deoxyuridine kinase (ATP:Deoxyuridine), EC 2.7.1.21
   ATP + Deoxyuridine => ADP + DUMP + H+  (cytosol)
   Genes: A6753_RS01015 [WP_066248692_1]

53. 5'-nucleotidase (dUMP), EC 3.1.3.89
   DUMP + H2O => Deoxyuridine + Phosphate  (cytosol)
   Genes: A6753_RS08665 [WP_066252235_1] or A6753_RS17335 [WP_066256179_1]

54. Thymidylate synthase, EC 2.1.1.45
   DUMP + 5,10-Methylenetetrahydrofolate => 7,8-Dihydrofolate + DTMP  (cytosol)
   Genes: A6753_RS18910 [WP_066256917_1]

55. DTMP kinase, EC 2.7.4.9
   ATP + DTMP <=> ADP + DTDP  (cytosol)
   Genes: tmk [WP_066249203_1]

56. Nucleoside-diphosphate kinase (ATP:dTDP), EC 2.7.4.6
   ATP + DTDP <=> ADP + DTTP  (cytosol)
   Genes: ndk [WP_066257196_1]

57. Nucleoside triphosphate pyrophosphorylase (dttp), EC 3.6.1.19
   DTTP + H2O => DTMP + H+ + Diphosphate  (cytosol)
   Genes: yabN [WP_066249271_1]

58. 5'-nucleotidase (dTMP), EC 3.1.3.89
   DTMP + H2O => Phosphate + Thymidine  (cytosol)
   Genes: A6753_RS08665 [WP_066252235_1] or A6753_RS17335 [WP_066256179_1]

59. Thymidine kinase (ATP:thymidine), EC 2.7.1.21
   ATP + Thymidine => ADP + DTMP + H+  (cytosol)
   Genes: A6753_RS01015 [WP_066248692_1]

60. Uridylate kinase (dUMP), EC 2.7.4.9
   ATP + DUMP <=> ADP + DUDP  (cytosol)
   Genes: tmk [WP_066249203_1] or pyrH [WP_066252730_1] or cmk [WP_066257250_1]

61. Nucleoside-diphosphate kinase (ATP:dUDP), EC 2.7.4.6
   ATP + DUDP <=> ADP + DUTP  (cytosol)
   Genes: ndk [WP_066257196_1]

62. DUTP diphosphatase, EC 3.6.1.23
   DUTP + H2O => DUMP + H+ + Diphosphate  (cytosol)
   Genes: dut [WP_066250386_1]

63. Nucleoside triphosphate pyrophosphorylase (ctp), EC 3.6.1.8
   CTP + H2O => CMP + H+ + Diphosphate  (cytosol)
   Genes: yabN [WP_066249271_1] or A6753_RS23715 [WP_066258764_1]

64. Ribonucleoside triphosphate reductase  CTP, EC 1.17.4.2
   CTP + Reduced thioredoxin => DCTP + H2O + Oxidized thioredoxin  (cytosol)
   Genes: A6753_RS16685 [WP_066255859_1]

65. Diguanylate cyclase
   2 GTP => 2 Diphosphate + Cyclic diguanosine monophosphate  (cytosol)
   Genes: A6753_RS04975 [WP_066250475_1] or A6753_RS04980 [WP_066250477_1] or A6753_RS05960 [WP_066250972_1] or A6753_RS14555 [WP_066254806_1] or A6753_RS22005 [WP_066258177_1] or A6753_RS23210 [WP_066258576_1] or A6753_RS24425 [WP_066259017_1] or A6753_RS21770 [WP_066260312_1] or A6753_RS21395 [WP_082797312_1] or WP_082797502.1

66. GTP diphosphohydrolase, EC 3.6.1.5
   GTP + 2 H2O => GMP + 2 H+ + 2 Phosphate  (cytosol)
   Genes: A6753_RS15815 [WP_066255430_1]

67. GTP amine hydrolysis (spontaneous)
   GTP + H+ + H2O => Ammonium + XTP  (cytosol)
   Genes: none (spontaneous)

68. Nucleoside triphosphate pyrophosphorylase (xtp), EC 3.6.1.66
   H2O + XTP => H+ + Diphosphate + Xanthosine 5'-phosphate  (cytosol)
   Genes: A6753_RS21510 [WP_066257988_1]

69. Linear diguanylate phosphodiesterase
   H2O + 5-Phosphoguanylyl(3->5)guanosine => 2 GMP + H+  (cytosol)

70. Nucleoside-diphosphate kinase (ATP:GDP), EC 2.7.4.6
   ATP + GDP <=> ADP + GTP  (cytosol)
   Genes: ndk [WP_066257196_1]

71. Nucleoside-diphosphate kinase (ATP:UDP), EC 2.7.4.6
   ATP + UDP <=> ADP + UTP  (cytosol)
   Genes: ndk [WP_066257196_1]

72. Nucleoside triphosphate pyrophosphorylase (utp), EC 3.6.1.8
   H2O + UTP => H+ + Diphosphate + UMP  (cytosol)
   Genes: yabN [WP_066249271_1]

73. Ribonucleoside triphosphate reductase  UTP, EC 1.17.4.2
   Reduced thioredoxin + UTP => DUTP + H2O + Oxidized thioredoxin  (cytosol)
   Genes: A6753_RS16685 [WP_066255859_1]

74. Nicotinate-nucleotide adenylyltransferase, EC 2.7.7.18
   ATP + H+ + Nicotinate D-ribonucleotide <=> Deamino-NAD+ + Diphosphate  (cytosol)
   Genes: A6753_RS20895 [WP_066257735_1]

75. 5'-nucleotidase (XMP), EC 3.1.3.5
   H2O + Xanthosine 5'-phosphate => Phosphate + Xanthosine  (periplasm)
   Genes: WP_066260045.1

76. 5'-nucleotidase (IMP), EC 3.1.3.5
   H2O + IMP => Inosine + Phosphate  (periplasm)
   Genes: WP_066260045.1

77. 5'-nucleotidase (UMP), EC 3.1.3.5
   H2O + UMP => Phosphate + Uridine  (periplasm)
   Genes: WP_066260045.1

78. 5'-nucleotidase (dCMP), EC 3.1.3.89
   DCMP + H2O => Deoxycytidine + Phosphate  (periplasm)
   Genes: WP_066260045.1

79. 5'-nucleotidase (CMP), EC 3.1.3.91
   CMP + H2O => Cytidine + Phosphate  (cytosol)
   Genes: A6753_RS08665 [WP_066252235_1]

80. Cytidine deaminase, EC 3.5.4.5
   Cytidine + H+ + H2O => Ammonium + Uridine  (cytosol)
   Genes: A6753_RS07695 [WP_066259768_1]

81. ATP:cytidine 5'-phosphotransferase, EC 2.7.1.48
   ATP + Cytidine => ADP + CMP + H+  (cytosol)
   Genes: udk [WP_066257772_1]

82. Cytidine kinase (GTP), EC 2.7.1.48
   Cytidine + GTP => CMP + GDP + H+  (cytosol)
   Genes: udk [WP_066257772_1]

83. 5'-nucleotidase (CMP), EC 3.1.3.91
   CMP + H2O => Cytidine + Phosphate  (periplasm)
   Genes: WP_066260045.1

84. 5'-nucleotidase (dTMP), EC 3.1.3.89
   DTMP + H2O => Phosphate + Thymidine  (periplasm)
   Genes: WP_066260045.1

85. 5'-nucleotidase (dAMP), EC 3.1.3.89
   DAMP + H2O => Deoxyadenosine + Phosphate  (periplasm)
   Genes: WP_066260045.1

86. 5'-nucleotidase (AMP), EC 3.1.3.5
   AMP + H2O => Adenosine + Phosphate  (cytosol)
   Genes: A6753_RS08665 [WP_066252235_1]

87. Adenosine deaminase, EC 3.5.4.4
   Adenosine + H+ + H2O => Inosine + Ammonium  (cytosol)
   Genes: add [WP_066250068_1]

88. Inosine hydrolase, EC 3.2.2.8
   H2O + Inosine => Hypoxanthine + D-Ribose  (cytosol)
   Genes: A6753_RS16570 [WP_066255799_1]

89. Adenosine kinase, EC 2.7.1.74
   Adenosine + ATP => ADP + AMP + H+  (cytosol)
   Genes: A6753_RS01980 [WP_066249176_1]

90. 5'-nucleotidase (AMP), EC 3.1.3.5
   AMP + H2O => Adenosine + Phosphate  (periplasm)
   Genes: WP_066260045.1

91. 5'-nucleotidase (dGMP), EC 3.1.3.89
   DGMP + H2O => Deoxyguanosine + Phosphate  (periplasm)
   Genes: WP_066260045.1

92. 5'-nucleotidase (GMP), EC 3.1.3.5
   GMP + H2O => Guanosine + Phosphate  (periplasm)
   Genes: WP_066260045.1

93. Nucleoside-triphosphatase (GTP), EC 3.6.5.6
   GTP + H2O => GDP + H+ + Phosphate  (cytosol)
   Genes: rsgA [WP_066252662_1]

94. Nucleoside triphosphate pyrophosphorylase (gtp), EC 3.6.1.8
   GTP + H2O => GMP + H+ + Diphosphate  (cytosol)
   Genes: yabN [WP_066249271_1]

95. Nucleoside triphosphate pyrophosphorylase (atp), EC 3.6.1.8
   ATP + H2O => AMP + H+ + Diphosphate  (cytosol)
   Genes: yabN [WP_066249271_1]

96. Ribonucleoside-diphosphate reductase (ADP), EC 1.17.4.1
   ADP + Reduced thioredoxin => DADP + H2O + Oxidized thioredoxin  (cytosol)
   Genes: trxA [WP_066258015_1] or WP_082797428.1

97. Deoxyadenylate kinase, EC 2.7.4.3
   ATP + DAMP <=> ADP + DADP  (cytosol)
   Genes: A6753_RS02665 [WP_066249434_1] or A6753_RS19365 [WP_066257143_1]

98. Nucleoside-diphosphate kinase (ATP:dADP), EC 2.7.4.6
   ATP + DADP <=> ADP + DATP  (cytosol)
   Genes: ndk [WP_066257196_1]

99. DATP amine hydrolysis (spontaneous)
   DATP + H+ + H2O => DITP + Ammonium  (cytosol)
   Genes: none (spontaneous)

100. Nucleoside triphosphate pyrophosphorylase (ditp), EC 3.6.1.66
   DITP + H2O => DIMP + H+ + Diphosphate  (cytosol)
   Genes: yabN [WP_066249271_1] or A6753_RS21510 [WP_066257988_1]

101. 5'-nucleotidase (dIMP)
   DIMP + H2O => Deoxyinosine + Phosphate  (cytosol)

102. Nucleoside triphosphate pyrophosphorylase (datp), EC 3.6.1.19
   DATP + H2O => DAMP + H+ + Diphosphate  (cytosol)
   Genes: yabN [WP_066249271_1]

103. 5'-nucleotidase (dAMP), EC 3.1.3.89
   DAMP + H2O => Deoxyadenosine + Phosphate  (cytosol)
   Genes: A6753_RS08665 [WP_066252235_1]

104. Deoxyadenosine deaminase, EC 3.5.4.4
   Deoxyadenosine + H+ + H2O => Deoxyinosine + Ammonium  (cytosol)
   Genes: add [WP_066250068_1]

105. Ribonucleoside-diphosphate reductase (GDP), EC 1.17.4.1
   GDP + Reduced thioredoxin => DGDP + H2O + Oxidized thioredoxin  (cytosol)
   Genes: trxA [WP_066258015_1] or WP_082797428.1

106. Deoxyguanylate kinase (dGMP:ATP), EC 2.7.4.8
   ATP + DGMP <=> ADP + DGDP  (cytosol)
   Genes: gmk [WP_066252648_1] or A6753_RS17260 [WP_066256146_1]

107. Nucleoside-diphosphate kinase (ATP:dGDP), EC 2.7.4.6
   ATP + DGDP <=> ADP + DGTP  (cytosol)
   Genes: ndk [WP_066257196_1]

108. Nucleoside triphosphate pyrophosphorylase (dgtp), EC 3.6.1.19
   DGTP + H2O => DGMP + H+ + Diphosphate  (cytosol)
   Genes: yabN [WP_066249271_1]

109. 5'-nucleotidase (dGMP), EC 3.1.3.89
   DGMP + H2O => Deoxyguanosine + Phosphate  (cytosol)
   Genes: A6753_RS08665 [WP_066252235_1]

110. Ribonucleoside-diphosphate reductase (UDP), EC 1.17.4.1
   Reduced thioredoxin + UDP => DUDP + H2O + Oxidized thioredoxin  (cytosol)
   Genes: trxA [WP_066258015_1] or WP_082797428.1

111. Ribonucleoside triphosphate reductase  ATP, EC 1.17.4.2
   ATP + Reduced thioredoxin => DATP + H2O + Oxidized thioredoxin  (cytosol)
   Genes: A6753_RS16685 [WP_066255859_1]

112. Ribonucleoside triphosphate reductase  GTP, EC 1.17.4.2
   GTP + Reduced thioredoxin => DGTP + H2O + Oxidized thioredoxin  (cytosol)
   Genes: A6753_RS16685 [WP_066255859_1]

Genes: WP_082797403.1, add, A6753_RS03450, ade, A6753_RS02665, A6753_RS01980, purR, A6753_RS21135, A6753_RS05770, A6753_RS07695, udk, cmk, A6753_RS19365, gmk, A6753_RS17260, A6753_RS04975, A6753_RS04980, A6753_RS05960, A6753_RS14555, A6753_RS22005, A6753_RS23210, A6753_RS24425, A6753_RS21770, A6753_RS21395, WP_082797502.1, tmk, A6753_RS01015, deoD, A6753_RS19825, dut, A6753_RS15815, A6753_RS06020, hpt, WP_066260049.1, A6753_RS06025, WP_082797264.1, A6753_RS12905, A6753_RS12910, A6753_RS12915, A6753_RS16570, ndk, A6753_RS20895, A6753_RS08665, A6753_RS17335, WP_066260045.1, rsgA, A6753_RS22105, yabN, A6753_RS21510, A6753_RS23715, A6753_RS09300, A6753_RS19830, trxA, WP_082797428.1, A6753_RS16685, A6753_RS18910, pyrH, upp, pyrR, A6753_RS14440

Subsystem: Nucleotide Salvage Pathway